# Photosynthesis > photophosphorylation > linear electron flow > ferredoxin-NADP reductase (FNR) activity > FNR membrane-tethering

Organism: Triticum aestivum
Source: MapMan bin assignment (PLAZA 5.0)

Photosynthesis > photophosphorylation > linear electron flow > ferredoxin-NADP reductase (FNR) activity > FNR membrane-tethering > FNR-recruitment protein (TROL) (3):
LOC123063127, LOC123072039, LOC123080319

Photosynthesis > photophosphorylation > linear electron flow > ferredoxin-NADP reductase (FNR) activity > FNR membrane-tethering > FNR-interacting protein (TIC62) (3):
LOC123104206, LOC123112454, LOC123121963

Identifier: 1.1.5.2.2
Parent bin: Photosynthesis > photophosphorylation > linear electron flow > ferredoxin-NADP reductase (FNR) activity
Child terms with annotated genes: Photosynthesis > photophosphorylation > linear electron flow > ferredoxin-NADP reductase (FNR) activity > FNR membrane-tethering > FNR-recruitment protein (TROL) (3); Photosynthesis > photophosphorylation > linear electron flow > ferredoxin-NADP reductase (FNR) activity > FNR membrane-tethering > FNR-interacting protein (TIC62) (3)
